Inorganic nutrients metabolism

Organism: Brassica napus
Source: Plant Reactome R-BNA-5368291; GO: metabolic process (GO:0008152)

Inferred computationally, by protein orthology, from the curated rice pathway; names of forms and residue numbers follow that pathway's proteins.

Part of: Metabolism and regulation
Child pathways:
- Ammonia assimilation cycle
- Cyanate degradation
- Nitrate assimilation
- Sulfate activation for sulfonation
- Thiosulfate disproportionation III (rhodanese)
- Response to iron deficiency

Participating genes (sub-pathways included) (100): GLN2, GSBRNA2T00008189001, GSBRNA2T00023337001, GSBRNA2T00025653001, GSBRNA2T00026207001, GSBRNA2T00027252001, GSBRNA2T00036494001, GSBRNA2T00036593001, GSBRNA2T00038355001, GSBRNA2T00042825001, GSBRNA2T00043603001, GSBRNA2T00043976001, GSBRNA2T00048447001, GSBRNA2T00057967001, GSBRNA2T00058464001, GSBRNA2T00064132001, GSBRNA2T00066536001, GSBRNA2T00067093001, GSBRNA2T00078998001, GSBRNA2T00080962001, GSBRNA2T00083271001, GSBRNA2T00085854001, GSBRNA2T00086326001, GSBRNA2T00086695001, GSBRNA2T00087849001, GSBRNA2T00092279001, GSBRNA2T00092908001, GSBRNA2T00093679001, GSBRNA2T00099904001, GSBRNA2T00100490001, GSBRNA2T00101764001, GSBRNA2T00102340001, GSBRNA2T00106904001, GSBRNA2T00121247001, GSBRNA2T00123970001, GSBRNA2T00129414001, GSBRNA2T00131976001, GSBRNA2T00133514001, GSBRNA2T00134343001, GSBRNA2T00136300001, GSBRNA2T00137462001, GSBRNA2T00140115001, GSBRNA2T00141751001, GSBRNA2T00147913001, GSBRNA2T00148076001, GSBRNA2T00151787001, GSBRNA2T00153866001, GSBRNA2T00154416001, GSBRNA2T00156320001, GSBRNA2T00156321001, GSBRNA2T00158112001, LOC106346288, LOC106347063, LOC106347406, LOC106353414, LOC106353470, LOC106354773, LOC106357877, LOC106358113, LOC106360412, LOC106360677, LOC106361095, LOC106367455, LOC106367815, LOC106368720, LOC106370121, LOC106370283, LOC106372673, LOC106375309, LOC106376012, LOC106379260, LOC106379334, LOC106381467, LOC106390791, LOC106394675, LOC106395982, LOC106401196, LOC106402549, LOC106410303, LOC106415424, LOC106417628, LOC106418413, LOC106418601, LOC106428166, LOC106429263, LOC106429957, LOC106433181, LOC106439617, LOC106440752, LOC106444095, LOC106450450, LOC106452899, LOC111213986, LOC111214198, LOC111214491, LOC125574767, LOC125580778, LOC125589036, LOC125593008, NIA2